One subsystem of AGORA2 Helicobacter macacae MIT 99 5501, a genome-scale metabolic model of Helicobacter macacae MIT 99 5501, version 2.01: 7 reactions and 4 genes.
Reactions are grouped by the subsystem they have in other AGORA2 strains.

1. 4-amino-2-methyl-5-phosphomethylpyrimidine synthetase
   5-amino-1-(5-phospho-D-ribosyl)imidazole + H2O + NAD+ → 4-Amino-2-methyl-5-phosphomethylpyrimidine + 2 Formate + 3 H+ + NADH  (cytoplasm)
   Genes: HMPREF2086_RS09950

2. phosphomethylpyrimidine kinase, EC 2.7.4.7
   4-Amino-2-methyl-5-phosphomethylpyrimidine + ATP → 2-Methyl-4-amino-5-hydroxymethylpyrimidine diphosphate + ADP  (cytoplasm)
   Genes: HMPREF2086_RS01020

3. thiamine-phosphate diphosphorylase, EC 2.5.1.3
   2-Methyl-4-amino-5-hydroxymethylpyrimidine diphosphate + 4-Methyl-5-(2-phosphoethyl)-thiazole + H+ → Diphosphate + Thiamin monophosphate  (cytoplasm)
   Genes: HMPREF2086_RS00415

4. thiamine-phosphate kinase, EC 2.7.4.16
   ATP + Thiamin monophosphate → ADP + Thiamine diphosphate  (cytoplasm)
   Genes: HMPREF2086_RS05235

5. 4-amino-2-methyl-5-phosphomethylpyrimidine synthetase
   5-amino-1-(5-phospho-D-ribosyl)imidazole + S-Adenosyl-L-methionine → 4-Amino-2-methyl-5-phosphomethylpyrimidine + carbon monoxide + 5-Deoxyadenosine + Formate + 2 H+ + L-methionine  (cytoplasm)
   Genes: HMPREF2086_RS09950

6. hydroxymethylpyrimidine kinase (ATP), EC 2.7.1.49
   4-Amino-5-hydroxymethyl-2-methylpyrimidine + ATP → 4-Amino-2-methyl-5-phosphomethylpyrimidine + ADP + H+  (cytoplasm)
   Genes: HMPREF2086_RS01020

7. Thiamin Pyrophosphokinase (Ec 2.7.6.2)
   ATP + Thiamin → AMP + H+ + Thiamine diphosphate  (cytoplasm)

Genes: HMPREF2086_RS09950, HMPREF2086_RS01020, HMPREF2086_RS05235, HMPREF2086_RS00415

Subsystem: Thiamine metabolism